Target: Sclt1
Organism: Rattus norvegicus (translated from human by orthology)
Identifier: Q8CJ99
Protein name: Sodium channel and clathrin linker 1

Regulation collected from pathway and interaction resources:
1. E2f4 regulates transcription of Sclt1 [HTRIdb; PMID 17531812]
2. Binding partners, no direction known: Ikbkg [InnateDB, Lit-BM-17; PMID 20098747]